Organism: Camelina sativa
Source: PlantRegMap
Method: promoter motif matches that lie in conserved elements or pass the FunTFBS conservation filter

Targets with a functional binding site (FunTFBS) (870):
Csa11g030450, Csa01g005140, Csa19g013010, Csa14g006210, Csa04g062500, Csa20g002340, Csa19g007580, Csa13g018320, Csa08g002850, Csa20g006500, Csa12g007660, Csa11g085260, Csa10g020360, Csa09g079310, Csa08g022940, Csa07g052080, Csa04g055670, Csa05g016610, Csa01g019680, Csa16g052070, Csa17g035530, Csa11g006610, Csa01g009680, Csa15g005730, Csa03g009860,
Csa02g069760, Csa10g007970, Csa19g022300, Csa06g009650, Csa13g019620, Csa09g059020, Csa11g041530, Csa01g015430, Csa16g007940, Csa18g039560, Csa11g007060, Csa08g063420, Csa18g028870, Csa03g017420, Csa17g098640, Csa15g079420, Csa16g048440, Csa19g011500, Csa11g068130, Csa04g037630, Csa13g009380, Csa15g059750, Csa11g007070, Csa08g055660, Csa16g045350,
Csa10g004500, Csa05g067160, Csa05g014120, Csa14g063520, Csa13g002030, Csa15g010270, Csa02g069890, Csa05g094360, Csa02g065740, Csa10g033320, Csa09g009870, Csa18g016070, Csa02g051990, Csa12g003970, Csa05g009680, Csa10g001050, Csa14g025540, Csa16g007700, Csa13g008840, Csa18g021950, Csa20g002550, Csa16g003620, Csa01g031180, Csa04g063550, Csa03g060300,
Csa16g043310, Csa10g032100, Csa16g030980, Csa03g023040, Csa06g021270, Csa20g012120, Csa11g038710, Csa09g061260, Csa02g059070, Csa16g045460, Csa13g043140, Csa06g012620, Csa10g003770, Csa01g003380, Csa11g101650, Csa11g002040, Csa01g015850, Csa20g002170, Csa17g034900, Csa17g003670, Csa15g009750, Csa07g008100, Csa14g024560, Csa17g079090, Csa03g006930,
Csa03g036930, Csa07g053780, Csa14g034460, Csa06g054340, Csa13g048020, Csa08g061460, Csa16g043570, Csa17g011840, Csa20g005120, Csa09g050020, Csa20g031820, Csa06g023260, Csa12g030310, Csa02g074790, Csa19g023930, Csa08g004980, Csa16g038630, Csa13g009300, Csa09g028390, Csa11g010460, Csa16g008430, Csa06g028100, Csa06g039930, Csa18g031990, Csa10g019130,
Csa17g034620, Csa03g011840, Csa13g019630, Csa12g016360, Csa19g033550, Csa06g039220, Csa12g025240, Csa05g085760, Csa10g031080, Csa02g065470, Csa05g011470, Csa05g022850, Csa08g062490, Csa02g055670, Csa08g055590, Csa12g081790, Csa14g042570, Csa18g021960, Csa02g042880, Csa03g015120, Csa05g062130, Csa20g015400, Csa17g026060, Csa18g009680, Csa03g004150,
Csa14g006150, Csa06g039940, Csa04g065920, Csa17g026510, Csa10g049490, Csa06g033270, Csa18g037200, Csa12g009720, Csa04g057700, Csa12g009460, Csa18g029520, Csa09g041040, Csa02g046510, Csa10g012670, Csa14g009860, Csa05g002370, Csa07g007840, Csa03g011320, Csa11g102310, Csa09g092150, Csa13g056180, Csa01g018120, Csa08g057650, Csa06g053710, Csa10g023100,
Csa12g001080, Csa13g048300, Csa16g053230, Csa17g025010, Csa19g013970, Csa20g040910, Csa01g016660, Csa07g013290, Csa05g007150, Csa09g087890, Csa09g072290, Csa18g025330, Csa05g001360, Csa15g018350, Csa11g071050, Csa16g051650, Csa14g014230, Csa06g023250, Csa17g007720, Csa19g013000, Csa18g025760, Csa11g007280, Csa10g049620, Csa17g093420, Csa14g010530,
Csa20g002220, Csa05g026880, Csa17g092630, Csa12g039270, Csa15g030540, Csa06g044780, Csa17g008380, Csa19g027770, Csa11g033890, Csa10g051760, Csa01g018250, Csa10g020350, Csa11g015060, Csa11g087460, Csa10g007490, Csa15g076410, Csa19g035560, Csa02g037670, Csa14g057490, Csa08g013740, Csa19g006590, Csa03g026610, Csa11g005940, Csa11g014960, Csa02g065280,
Csa05g032040, Csa17g028770, Csa02g064840, Csa13g055400, Csa14g067550, Csa16g035880, Csa04g063070, Csa09g050030, Csa11g098630, Csa11g001140, Csa16g004210, Csa03g047020, Csa11g059630, Csa12g008940, Csa15g076090, Csa11g004230, Csa13g055410, Csa11g102140, Csa06g002810, Csa03g010060, Csa10g019500, Csa16g041470, Csa09g070390, Csa18g031740, Csa06g041140,
Csa04g054720, Csa10g021840, Csa18g024470, Csa13g010760, Csa03g056450, Csa09g085440, Csa05g035390, Csa04g049320, Csa17g055570, Csa13g001460, Csa10g006890, Csa08g057070, Csa19g026340, Csa14g054450, Csa10g001850, Csa17g006980, Csa06g051560, Csa16g032630, Csa03g060340, Csa14g002760, Csa06g043120, Csa06g026200, Csa06g030850, Csa17g094160, Csa20g018240,
Csa01g005480, Csa06g037800, Csa05g016600, Csa14g011580, Csa12g073210, Csa16g046210, Csa03g019600, Csa03g056130, Csa20g009740, Csa11g072120, Csa19g005130, Csa03g029260, Csa08g007650, Csa17g054170, Csa19g013110, Csa09g002520, Csa12g052000, Csa18g028840, Csa12g069390, Csa03g019610, Csa06g022150, Csa14g042560, Csa16g044650, Csa05g016120, Csa06g019770,
Csa05g086290, Csa12g020660, Csa14g007820, Csa00430s110, Csa11g088810, Csa03g011830, Csa02g028450, Csa03g056740, Csa17g088220, Csa17g004110, Csa00532s200, Csa09g093560, Csa04g053960, Csa02g070150, Csa15g076310, Csa19g054600, Csa01g015420, Csa17g010100, Csa02g073280, Csa15g005540, Csa01g041570, Csa04g054110, Csa02g037960, Csa06g025400, Csa01g021190,
Csa12g002500, Csa17g042150, Csa17g087970, Csa05g092710, Csa01g021880, Csa20g012190, Csa07g046170, Csa04g057320, Csa20g077500, Csa14g009190, Csa11g035530, Csa02g066980, Csa14g024660, Csa06g028300, Csa04g060940, Csa17g016390, Csa11g093570, Csa10g001060, Csa06g024950, Csa20g070150, Csa11g089510, Csa19g013130, Csa18g032490, Csa18g038690, Csa07g012470,
Csa13g054030, Csa19g025700, Csa01g041830, Csa02g070560, Csa01g030740, Csa09g046630, Csa03g005080, Csa19g012350, Csa06g029170, Csa19g011720, Csa09g068650, Csa03g036980, Csa04g065640, Csa02g042890, Csa12g033760, Csa05g002900, Csa06g049550, Csa12g037120, Csa07g053410, Csa04g067900, Csa10g007310, Csa11g082650, Csa10g032850, Csa09g072300, Csa03g002760,
Csa12g008770, Csa11g057490, Csa01g019730, Csa09g086330, Csa18g035270, Csa13g022890, Csa12g002610, Csa09g041100, Csa09g070460, Csa15g023080, Csa11g042950, Csa15g024400, Csa20g012590, Csa16g004050, Csa15g052860, Csa13g014530, Csa03g062300, Csa01g029600, Csa20g003160, Csa04g008310, Csa08g017210, Csa02g024930, Csa15g012900, Csa10g007320, Csa10g004910,
Csa06g052150, Csa17g008230, Csa11g064300, Csa08g061810, Csa09g053080, Csa02g026560, Csa16g008880, Csa03g032500, Csa11g037200, Csa05g041590, Csa01g025630, Csa18g029510, Csa15g019410, Csa03g020470, Csa11g093780, Csa03g030100, Csa18g020810, Csa02g049340, Csa01g002650, Csa05g009720, Csa04g042510, Csa12g033770, Csa11g004220, Csa05g035710, Csa09g087660,
Csa19g040860, Csa11g008750, Csa05g050990, Csa08g050410, Csa05g083470, Csa17g026110, Csa08g052700, Csa02g076690, Csa12g008350, Csa04g030580, Csa18g038160, Csa07g014840, Csa06g044130, Csa12g077640, Csa10g022100, Csa13g031140, Csa06g021280, Csa12g004540, Csa10g017290, Csa06g028110, Csa13g019650, Csa15g019510, Csa02g065480, Csa07g002880, Csa05g002910,
Csa06g019730, Csa09g040880, Csa16g028210, Csa02g010940, Csa11g017020, Csa04g016640, Csa18g027100, Csa15g006520, Csa00532s190, Csa18g039180, Csa04g030570, Csa07g057900, Csa14g005000, Csa17g018740, Csa03g024120, Csa01g012980, Csa04g035850, Csa18g033010, Csa07g004040, Csa06g040990, Csa11g093580, Csa01g038370, Csa11g010870, Csa19g054830, Csa09g061300,
Csa02g065730, Csa11g068120, Csa11g102730, Csa04g007920, Csa17g011830, Csa11g015620, Csa04g037790, Csa12g004770, Csa11g014780, Csa20g031830, Csa11g002450, Csa14g009850, Csa04g039890, Csa16g042830, Csa12g079730, Csa09g067720, Csa18g038810, Csa07g036300, Csa11g084890, Csa01g009010, Csa09g058220, Csa07g023730, Csa16g048450, Csa11g012740, Csa11g055160,
Csa06g047070, Csa06g053300, Csa02g004960, Csa12g008780, Csa18g023090, Csa04g054750, Csa09g064440, Csa11g011030, Csa13g018310, Csa15g076270, Csa01g027580, Csa10g040250, Csa13g011100, Csa09g081390, Csa07g001070, Csa03g014600, Csa14g063540, Csa16g014890, Csa08g062390, Csa17g015550, Csa14g025870, Csa17g030320, Csa01g041580, Csa20g002850, Csa19g021660,
Csa12g047040, Csa01g041330, Csa19g054790, Csa05g041310, Csa17g013700, Csa11g093030, Csa10g007980, Csa17g023190, Csa18g002370, Csa14g026690, Csa13g015720, Csa07g063440, Csa10g029650, Csa18g024030, Csa03g061680, Csa05g093910, Csa19g023940, Csa02g055300, Csa19g020660, Csa05g083130, Csa05g012330, Csa02g076700, Csa01g039770, Csa04g038940, Csa13g047480,
Csa10g029660, Csa12g051900, Csa11g007050, Csa15g076400, Csa06g043940, Csa04g044390, Csa04g054840, Csa08g049830, Csa14g023900, Csa12g063040, Csa07g026220, Csa17g093440, Csa02g073870, Csa02g058200, Csa01g016600, Csa12g001090, Csa09g087650, Csa18g021110, Csa01g035100, Csa01g017520, Csa03g006480, Csa10g001430, Csa08g055200, Csa10g010190, Csa10g011750,
Csa08g062380, Csa07g035780, Csa11g007090, Csa05g004090, Csa18g035170, Csa06g030330, Csa10g004290, Csa08g049200, Csa11g082470, Csa18g038820, Csa13g021220, Csa13g028920, Csa01g039810, Csa20g009160, Csa04g062900, Csa07g054540, Csa08g027790, Csa05g034580, Csa13g002020, Csa13g003030, Csa11g011020, Csa04g053150, Csa09g058860, Csa15g017780, Csa07g033800,
Csa07g051940, Csa11g007100, Csa11g026150, Csa02g041670, Csa08g052730, Csa13g050150, Csa14g036890, Csa09g096770, Csa07g008720, Csa13g047630, Csa09g068310, Csa08g013730, Csa19g011800, Csa13g002130, Csa10g020300, Csa01g006090, Csa12g001490, Csa18g035260, Csa07g062550, Csa17g030840, Csa13g019410, Csa03g029500, Csa11g066490, Csa09g059010, Csa02g073580,
Csa16g035200, Csa11g013540, Csa11g098700, Csa04g042760, Csa07g061040, Csa11g102610, Csa04g030380, Csa18g033020, Csa04g055610, Csa06g012680, Csa14g009300, Csa05g015300, Csa11g084790, Csa10g004650, Csa11g089540, Csa05g093640, Csa12g020820, Csa11g084800, Csa05g018220, Csa02g051740, Csa16g044200, Csa07g051660, Csa11g101140, Csa17g088500, Csa16g001060,
Csa02g049760, Csa02g006260, Csa06g044720, Csa20g016350, Csa10g047300, Csa10g022110, Csa17g029680, Csa12g013610, Csa01g030480, Csa06g019780, Csa17g095570, Csa03g055530, Csa18g023100, Csa10g004530, Csa09g091640, Csa07g051260, Csa17g026100, Csa14g064290, Csa15g026560, Csa18g021680, Csa04g011880, Csa11g102300, Csa11g070600, Csa11g007270, Csa05g014640,
Csa05g083360, Csa12g013810, Csa06g027470, Csa15g041880, Csa14g006390, Csa12g057420, Csa12g026540, Csa05g087700, Csa11g006600, Csa16g042840, Csa12g077500, Csa01g002640, Csa12g004860, Csa04g036580, Csa18g008070, Csa19g048070, Csa10g002210, Csa12g007650, Csa06g025890, Csa07g039610, Csa19g028190, Csa11g082640, Csa10g007410, Csa13g030620, Csa04g051920,
Csa20g050350, Csa02g065270, Csa15g015720, Csa05g023110, Csa13g002140, Csa07g056480, Csa01g011260, Csa16g043740, Csa11g086030, Csa02g058190, Csa17g092640, Csa20g005210, Csa01g009670, Csa08g062560, Csa11g033900, Csa05g018660, Csa11g085270, Csa11g085320, Csa16g053900, Csa08g035070, Csa17g025120, Csa07g046160, Csa07g052090, Csa04g047750, Csa04g041920,
Csa06g031070, Csa08g008220, Csa17g002230, Csa12g033520, Csa15g043070, Csa11g071130, Csa05g014140, Csa18g026050, Csa12g047030, Csa09g088130, Csa11g018900, Csa03g013500, Csa07g053420, Csa06g041310, Csa20g002350, GAPC2, Csa12g001930, Csa03g020460, Csa07g053690, Csa03g060970, Csa19g001360, Csa03g060530, Csa08g060560, Csa11g093770, Csa13g010770,
Csa02g073590, TAF14, Csa11g005080, Csa01g038360, Csa10g007030, Csa01g019690, Csa05g018970, Csa04g042770, Csa02g037970, Csa16g043730, Csa18g002670, Csa11g089470, Csa16g043160, Csa06g026210, Csa19g012360, Csa10g014390, Csa11g050940, Csa10g002790, Csa15g010940, Csa11g017630, Csa11g033110, Csa08g063100, Csa11g007080, Csa20g075900, Csa14g021740,
Csa09g087670, Csa17g098750, Csa15g002700, Csa04g052250, Csa07g056460, Csa11g102980, Csa10g010210, Csa04g040830, Csa05g017840, Csa02g020400, Csa13g033950, Csa09g086770, Csa10g018070, Csa13g019640, Csa11g019740, Csa08g011380, Csa12g016860, Csa01g010320, Csa04g038980, Csa02g073570, Csa03g004360, Csa08g053490, Csa03g023740, Csa02g043400, Csa11g083870,
Csa13g017630, Csa11g001120, Csa04g028680, Csa05g012370, Csa19g021760, Csa02g072730, Csa10g025150, Csa11g009020, Csa11g021250, Csa02g015770, Csa03g013690, Csa07g033680, Csa15g046910, Csa20g009640, Csa13g007380, Csa14g059090, Csa04g042000, Csa20g077700, Csa18g020820, Csa17g070970, Csa17g013010, Csa16g016010, Csa07g050640, Csa04g037800, Csa08g023720,
Csa06g044890, Csa05g062140, Csa14g027950, Csa02g043420, Csa19g007760, Csa13g010700, Csa08g062500, Csa20g040640, Csa05g026890, Csa11g023320, Csa12g029340, Csa08g002110, Csa01g017610, Csa14g049350, Csa14g003210, Csa03g023140, Csa07g057910, Csa10g017500, Csa03g036940, Csa19g006930, Csa06g037090, Csa15g003630, Csa17g098500, Csa16g028110, Csa16g001550,
Csa13g022880, Csa02g049810, Csa02g059120, Csa09g087960, Csa12g034430, Csa20g018290, Csa11g028360, Csa02g037680, Csa02g049630, Csa01g015240, Csa16g001000, Csa16g031400, Csa15g010280, Csa09g079320, Csa09g086340, Csa16g045370, Csa12g042610, Csa01g031980, Csa20g002230, Csa10g013820

Regulon: Csa15g076640 targets
